Oxidative phosphorylation in Methylobacterium radiotolerans JCM 2831

Class: Energy metabolism. Proteins placed by automatic annotation (unreviewed entries).

Member: cytochrome-c oxidase (EC 7.1.1.9). Genes: Mrad2831_0032 (B1M624), Mrad2831_6230 (B1M9H9)
  4 Fe(II)-[cytochrome c] + O2 + 8 H(+)(in) = 4 Fe(III)-[cytochrome c] + 2 H2O + 4 H(+)(out) [RHEA:11436]
